L-valine biosynthesis in Pisolithus microcarpus 441

Class: Amino-acid biosynthesis. Proteins placed by automatic annotation (unreviewed entries).

Sub-pathway: L-valine from pyruvate
Step 1 of 4: acetolactate synthase (EC 2.2.1.6). Genes: PISMIDRAFT_688455 (A0A0C9XMR8)
  2 pyruvate + H(+) = (2S)-2-acetolactate + CO2 [RHEA:25249]
Step 2 of 4: ketol-acid reductoisomerase (NADP(+)) (EC 1.1.1.86); ketol-acid reductoisomerase [NAD(P)(+)] (EC 1.1.1.383). Genes: PISMIDRAFT_90232 (A0A0C9YV66)
  (2R)-2,3-dihydroxy-3-methylbutanoate + NADP(+) = (2S)-2-acetolactate + NADPH + H(+) [RHEA:22068]
  (2R,3R)-2,3-dihydroxy-3-methylpentanoate + NADP(+) = (S)-2-ethyl-2-hydroxy-3-oxobutanoate + NADPH + H(+) [RHEA:13493]
Step 3 of 4: dihydroxy-acid dehydratase (EC 4.2.1.9). Genes: PISMIDRAFT_166069 (A0A0C9YRN2), PISMIDRAFT_109672 (A0A0C9YWS6)
  (2R)-2,3-dihydroxy-3-methylbutanoate = 3-methyl-2-oxobutanoate + H2O [RHEA:24809]
  (2R,3R)-2,3-dihydroxy-3-methylpentanoate = (S)-3-methyl-2-oxopentanoate + H2O [RHEA:27694]
Step 3 of 4: dihydroxy-acid dehydratase (EC 4.2.1.9). Genes: PISMIDRAFT_28126 (A0A0C9ZE54)
  (2R,3R)-2,3-dihydroxy-3-methylpentanoate = (S)-3-methyl-2-oxopentanoate + H2O [RHEA:27694]
  (2R)-2,3-dihydroxy-3-methylbutanoate = 3-methyl-2-oxobutanoate + H2O [RHEA:24809]

Not placed at a step:
Other members. Genes: PISMIDRAFT_143694 (A0A0C9ZET3)
